Organism: Durio zibethinus
Source: MapMan bin assignment (PLAZA 5.0)

Catalytic protein (1):
Duzib151G0380

MapMan bin: Lipid metabolism > fatty acid biosynthesis > endoplasmic reticulum-localized fatty acid elongase (FAE) system > very long chain fatty acid elongation
Identifier: 5.1.6.2
Parent bin: Lipid metabolism > fatty acid biosynthesis > endoplasmic reticulum-localized fatty acid elongase (FAE) system
Child terms with annotated genes: Lipid metabolism > fatty acid biosynthesis > endoplasmic reticulum-localized fatty acid elongase (FAE) system > very long chain fatty acid elongation > catalytic protein (CER2) (1)
